Selenocompound metabolism - Neptunomonas concharum
KEGG pathway ncu00450
Organism: Neptunomonas concharum (Prokaryotes > Bacteria > other Gammaproteobacteria > Neptunomonas)
Projected from a reference pathway through KEGG orthologs, so not all of it need apply to this organism.
Class: Metabolism > Metabolism of other amino acids

Reactions:
  L-Selenocysteine => L-Alanine + Hydrogen selenide. L-Selenocysteine + Reduced acceptor <=> Hydrogen selenide + L-Alanine + Acceptor (R03599, EC 4.4.1.16). Catalysed by cysteine desulfurase / selenocysteine lyase: sufS (F0U83_07650).
  Selenate => Adenylyl selenate. ATP + Selenate <=> Diphosphate + Adenylyl selenate (R04929, EC 2.7.7.4). Catalysed by bifunctional enzyme CysN/CysC: cysN (F0U83_03675); sulfate adenylyltransferase subunit 1: cysN (F0U83_04840); sulfate adenylyltransferase subunit 2: cysD (F0U83_03680), cysD (F0U83_04845).
  Se-Methyl-L-selenocysteine => Methaneselenol. Se-Methyl-L-selenocysteine + H2O <=> Pyruvate + Ammonia + Methaneselenol (R09366, EC 4.4.1.1). Catalysed by cystathionine gamma-lyase: F0U83_12085.
  L-Selenocystathionine => Selenohomocysteine. L-Selenocystathionine + H2O <=> Selenohomocysteine + Ammonia + Pyruvate (R04941, EC 4.4.1.13). Catalysed by cysteine-S-conjugate beta-lyase: F0U83_02665.
  Selenohomocysteine => L-Selenomethionine. Selenohomocysteine + 5-Methyltetrahydropteroyltri-L-glutamate <=> L-Selenomethionine + Tetrahydropteroyltri-L-glutamate (R09365, EC 2.1.1.13, 2.1.1.14). Catalysed by 5-methyltetrahydrofolate--homocysteine methyltransferase: metH (F0U83_07880); 5-methyltetrahydropteroyltriglutamate--homocysteine methyltransferase: metE (F0U83_12625).
  L-Selenomethionine => Methaneselenol. L-Selenomethionine + H2O <=> Methaneselenol + Ammonia + 2-Oxobutanoate (R04770, EC 4.4.1.1, 4.4.1.11). Catalysed by cystathionine gamma-lyase: F0U83_12085; methionine-gamma-lyase: megL (F0U83_12095).
  L-Selenomethionine => Selenomethionyl-tRNA(Met). ATP + L-Selenomethionine + tRNA(Met) <=> AMP + Diphosphate + Selenomethionyl-tRNA(Met) (R04773, EC 6.1.1.10). Catalysed by methionyl-tRNA synthetase: metG (F0U83_11260).
  Selenite => Hydrogen selenide. Hydrogen selenide + 3 NADP+ + 3 H2O <=> Selenite + 3 NADPH + 5 H+ (R03596, EC 1.8.1.9). Catalysed by thioredoxin reductase (NADPH): trxB (F0U83_07535).
  Methylselenic acid => Methaneselenol. 2 NADPH + 2 H+ + Methylselenic acid <=> 2 NADP+ + 2 H2O + Methaneselenol (R09372, EC 1.8.1.9). Catalysed by thioredoxin reductase (NADPH): trxB.
